Organism: Mixta theicola. Proteins placed by automatic annotation (unreviewed entries).

Sub-pathway: L-tryptophan from chorismate
Step 1 of 5: anthranilate synthase (EC 4.1.3.27). Genes: COO59_03320 (A0A2K1QDY0)
  chorismate + L-glutamine = anthranilate + pyruvate + L-glutamate + H(+) [RHEA:21732]
Step 2 of 5: anthranilate phosphoribosyltransferase (EC 2.4.2.18). Genes: trpD (COO59_03310, A0A2K1QD56)
  N-(5-phospho-beta-D-ribosyl)anthranilate + diphosphate = 5-phospho-alpha-D-ribose 1-diphosphate + anthranilate [RHEA:11768]
Step 4 of 5: indole-3-glycerol-phosphate synthase (EC 4.1.1.48); phosphoribosylanthranilate isomerase (EC 5.3.1.24). Genes: trpC (COO59_09920, A0A2K1Q9U5), trpF (COO59_03305, A0A2K1QD61)
  1-(2-carboxyphenylamino)-1-deoxy-D-ribulose 5-phosphate + H(+) = (1S,2R)-1-C-(indol-3-yl)glycerol 3-phosphate + CO2 + H2O [RHEA:23476]
  N-(5-phospho-beta-D-ribosyl)anthranilate = 1-(2-carboxyphenylamino)-1-deoxy-D-ribulose 5-phosphate [RHEA:21540]
Step 5 of 5: tryptophan synthase (EC 4.2.1.20). Genes: trpB (COO59_16330, A0A2K1Q6K3), trpA (COO59_03295, A0A2K1QD51), trpB (COO59_03300, A0A2K1QD72)
  (1S,2R)-1-C-(indol-3-yl)glycerol 3-phosphate + L-serine = D-glyceraldehyde 3-phosphate + L-tryptophan + H2O [RHEA:10532]

Pathway: L-tryptophan biosynthesis (amino-acid biosynthesis) in Mixta theicola.
